Protein biosynthesis > organelle machinery > plastidial ribosome > large ribosomal subunit proteome > component psRPL36
Gossypium hirsutum, MapMan bin assignment (PLAZA 5.0)

Identifier: 17.7.2.1.31
Parent bin: Protein biosynthesis > organelle machinery > plastidial ribosome > large ribosomal subunit proteome

Genes assigned to this bin (4):
Gohir.A05G396450 Gohir.A09G245566 Gohir.D01G102125 Gohir.D06G122850
